ATG4B: predicted functional interactions
Reactome functional interaction network. Organism: Homo sapiens.

- ATG4B has a predicted functional interaction (classifier score) with AMBRA1 (0.89), ATG10 (0.92), ATG12 (0.94), ATG3 (0.96), ATG4A (0.93), ATG4C (0.89), ATG4D (0.89), BAG3 (0.89), CAPN10 (0.90), MAP1LC3B2 (0.94).